Selenocysteinyl-tRNA(Sec) biosynthesis in Bordetella ansorpii

Class: Aminoacyl-tRNA biosynthesis. Proteins placed by automatic annotation (unreviewed entries).

Sub-pathway: L-seryl-tRNA(Sec) from L-serine and tRNA(Sec)
Step 1 of 1: serine--tRNA ligase (EC 6.1.1.11). Genes: serS (SAMEA3906486_04969, A0A157SU65)
  tRNA(Ser) + L-serine + ATP = L-seryl-tRNA(Ser) + AMP + diphosphate + H(+) [RHEA:12292]
  tRNA(Sec) + L-serine + ATP = L-seryl-tRNA(Sec) + AMP + diphosphate + H(+) [RHEA:42580]

Sub-pathway: selenocysteinyl-tRNA(Sec) from L-seryl-tRNA(Sec) (bacterial route)
Step 1 of 1: L-seryl-tRNA(Sec) selenium transferase (EC 2.9.1.1). Genes: selA (SAMEA3906486_00790, A0A157S6S0)
  L-seryl-tRNA(Sec) + selenophosphate + H(+) = L-selenocysteinyl-tRNA(Sec) + phosphate [RHEA:22728]
